L-tryptophan degradation to 2-amino-3-carboxymuconate semialdehyde

Organism: Zea mays Ms71
Source: MaizeGDB_E2P2_Ms71 E2P2 pathway table (computationally predicted pathway/genome database)

Identifier: PWY-5651
Pathway class: L-tryptophan Degradation
Linked pathways: 2-amino-3-carboxymuconate-6-semialdehyde -> NAD biosynthesis from 2-amino-3-carboxymuconate semialdehyde
Evidence in the reference record: computational

Summary (from the reference record of this pathway):
This upstream portion of tryptophan degradation is found in many eukaryotes (iincluding all metazoa) and some prokaryotes. The compound aminocarboxymuconate semialdehyde, at which this pathway ends, is a branching point: it can be processed via 2-oxoadipate to be completely degraded to acetyl-CoA and ammonia, it can be channeled to form quinolinate, a precursor for NAD, or, as is the case in certain bacteria, it can be degraded via 2-ketopentenoate.

In mammals this pathway occurs in the cytoplasm.

Reactions in order:
1. L-tryptophan + dioxygen => N-Formyl-L-kynurenine (EC 1.13.11.11, 1.13.11.52; RXN-8665)
   no enzyme is linked to this step in the database
2. N-Formyl-L-kynurenine + H2O => L-kynurenine + formate + H+ (EC 3.5.1.9; ARYLFORMAMIDASE-RXN)
   enzyme: arylformamidase, encoded by Zm00035ab213220, Zm00035ab228930, Zm00035ab242590, Zm00035ab318970
3. L-kynurenine + dioxygen + NADPH + H+ => 3-hydroxy-L-kynurenine + H2O + NADP+ (EC 1.14.13.9; KYNURENINE-3-MONOOXYGENASE-RXN)
   no enzyme is linked to this step in the database
4. 3-hydroxy-L-kynurenine + H2O => H+ + 3-hydroxyanthranilate + L-alanine (EC 3.7.1.3; 3-HYDROXY-KYNURENINASE-RXN)
   no enzyme is linked to this step in the database
5. 3-hydroxyanthranilate + dioxygen => H+ + 2-amino-3-carboxymuconate-6-semialdehyde (EC 1.13.11.6; 1.13.11.6-RXN)
   no enzyme is linked to this step in the database

Genes (4): Zm00035ab213220, Zm00035ab228930, Zm00035ab242590, Zm00035ab318970
